Organism: Natronoflexus pectinivorans. Proteins placed by automatic annotation (unreviewed entries).

Other members. Genes: lspA (EV194_104115, A0A4R2GK19)

Pathway: lipoprotein biosynthesis (signal peptide cleavage) (protein modification) in Natronoflexus pectinivorans.
